Pathway: Pantothenate and CoA biosynthesis - Ornithinimicrobium cryptoxanthini
KEGG pathway ocp00770
Organism: Ornithinimicrobium cryptoxanthini (Prokaryotes > Bacteria > Actinomycetota > Ornithinimicrobium)
Derived from the reference map by orthology, which does not show that the pathway is active here.
Class: Metabolism > Metabolism of cofactors and vitamins

[Coenzyme A biosynthesis, pantothenate => CoA (module M00120, complete in this genome)]
1. Pantothenate => D-4'-Phosphopantothenate. ATP + Pantothenate <=> ADP + D-4'-Phosphopantothenate (R03018, EC 2.7.1.33). Catalysed by type I pantothenate kinase: coaA (NF557_14150).
2. D-4'-Phosphopantothenate => (R)-4'-Phosphopantothenoyl-L-cysteine. CTP + D-4'-Phosphopantothenate + L-Cysteine <=> CMP + Diphosphate + (R)-4'-Phosphopantothenoyl-L-cysteine (R04231, EC 6.3.2.5). Catalysed by phosphopantothenoylcysteine decarboxylase / phosphopantothenate---cysteine ligase: coaBC (NF557_09885).
3. (R)-4'-Phosphopantothenoyl-L-cysteine => Pantetheine 4'-phosphate. (R)-4'-Phosphopantothenoyl-L-cysteine <=> Pantetheine 4'-phosphate + CO2 (R03269, EC 4.1.1.36). Catalysed by phosphopantothenoylcysteine decarboxylase / phosphopantothenate---cysteine ligase: coaBC.
4. Pantetheine 4'-phosphate <=> Dephospho-CoA. ATP + Pantetheine 4'-phosphate <=> Diphosphate + Dephospho-CoA (R03035, EC 2.7.7.3). Catalysed by pantetheine-phosphate adenylyltransferase: coaD (NF557_11295).
5. Dephospho-CoA => CoA. ATP + Dephospho-CoA <=> ADP + CoA (R00130, EC 2.7.1.24). Catalysed by dephospho-CoA kinase: coaE (NF557_09710).

[Further reactions]
L-Valine <=> 3-Methyl-2-oxobutanoic acid. L-Valine + 2-Oxoglutarate <=> 3-Methyl-2-oxobutanoic acid + L-Glutamate (R01214, EC 2.6.1.42). Catalysed by branched-chain amino acid aminotransferase: NF557_07730, NF557_13260.
3-Aminopropanal => beta-Alanine. 3-Aminopropanal + NAD+ + H2O <=> beta-Alanine + NADH + H+ (R00904, EC 1.2.1.3). Catalysed by aldehyde dehydrogenase (NAD+): NF557_04710, NF557_14000, NF557_14035.
CoA + Apo-[acyl-carrier protein] => Acyl-carrier protein + Adenosine 3',5'-bisphosphate. CoA + Apo-[acyl-carrier protein] <=> Adenosine 3',5'-bisphosphate + Acyl-carrier protein (R01625, EC 2.7.8.7, 2.7.8.-). Catalysed by holo-[acyl-carrier protein] synthase: NF557_14140; 4'-phosphopantetheinyl transferase: NF557_01545.
Pyruvate => (S)-2-Acetolactate. (S)-2-Acetolactate + CO2 <=> 2 Pyruvate (R00226, EC 2.2.1.6). Catalysed by acetolactate synthase I/II/III large subunit: NF557_15230; acetolactate synthase I/III small subunit: ilvN (NF557_15225).
(S)-2-Acetolactate => (R)-2,3-Dihydroxy-3-methylbutanoate. (R)-2,3-Dihydroxy-3-methylbutanoate + NADP+ <=> (S)-2-Acetolactate + NADPH + H+ (R04439, EC 1.1.1.86). Catalysed by ketol-acid reductoisomerase: NF557_13265, ilvC (NF557_15220).
(R)-2,3-Dihydroxy-3-methylbutanoate => 3-Methyl-2-oxobutanoic acid. (R)-2,3-Dihydroxy-3-methylbutanoate <=> 3-Methyl-2-oxobutanoic acid + H2O (R04441, EC 4.2.1.9). Catalysed by dihydroxy-acid dehydratase: ilvD (NF557_15215).
5,6-Dihydrouracil => 3-Ureidopropionate. 5,6-Dihydrouracil + H2O <=> 3-Ureidopropionate (R02269, EC 3.5.2.2). Catalysed by dihydropyrimidinase: hydA (NF557_08235).
3-Ureidopropionate => beta-Alanine. 3-Ureidopropionate + H2O <=> beta-Alanine + CO2 + Ammonia (R00905, EC 3.5.1.6). Catalysed by beta-ureidopropionase: NF557_08230; beta-ureidopropionase / N-carbamoyl-L-amino-acid hydrolase: NF557_16475.
Pantetheine => Pantetheine 4'-phosphate. ATP + Pantetheine <=> ADP + Pantetheine 4'-phosphate (R02971, EC 2.7.1.33). Catalysed by type I pantothenate kinase: coaA.
N-((R)-Pantothenoyl)-L-cysteine => (R)-4'-Phosphopantothenoyl-L-cysteine. ATP + N-((R)-Pantothenoyl)-L-cysteine <=> ADP + (R)-4'-Phosphopantothenoyl-L-cysteine (R04391, EC 2.7.1.33). Catalysed by type I pantothenate kinase: coaA.

[Modules complete in this genome]
Valine/isoleucine biosynthesis, pyruvate => valine / 2-oxobutanoate => isoleucine (M00019)
Coenzyme A biosynthesis, pantothenate => CoA (M00120)
